A KEGG organism pathway
Organism: Caulobacter vibrioides NA1000 (Prokaryotes > Bacteria > Alphaproteobacteria > Caulobacter)
Genes are placed on KEGG's reference pathway by orthology. The organism may not use every step.

[Reaction sequence 1 (genes listed for only part of it)]
1) Chorismate <=> 4-Hydroxybenzoate. Reaction R01302. No gene is listed for this step.
2) 4-Hydroxybenzoate + all-trans-Polyprenyl diphosphate => 4-Hydroxy-3-polyprenylbenzoate. all-trans-Polyprenyl diphosphate + 4-Hydroxybenzoate <=> 4-Hydroxy-3-polyprenylbenzoate + Diphosphate (R05000, EC 2.5.1.39). Catalysed by 4-hydroxybenzoate polyprenyltransferase: ubiA (CCNA_03534).
3) 4-Hydroxy-3-polyprenylbenzoate => 2-Polyprenylphenol. 2-Polyprenylphenol + CO2 <=> 4-Hydroxy-3-polyprenylbenzoate (R04985, EC 4.1.1.98). Catalysed by 4-hydroxy-3-polyprenylbenzoate decarboxylase: CCNA_00315; flavin prenyltransferase: CCNA_03399.
4) 2-Polyprenylphenol => 2-Polyprenyl-6-hydroxyphenol. Reaction R08768. No gene is listed for this step.
5) 2-Polyprenyl-6-hydroxyphenol => 2-Polyprenyl-6-methoxyphenol. 2-Polyprenyl-6-hydroxyphenol + S-Adenosyl-L-methionine <=> 2-Polyprenyl-6-methoxyphenol + S-Adenosyl-L-homocysteine (R08769, EC 2.1.1.222). Catalysed by 2-polyprenyl-6-hydroxyphenyl methylase / 3-demethylubiquinone-9 3-methyltransferase: CCNA_00883.
6) 2-Polyprenyl-6-methoxyphenol => 2-Methoxy-6-all-trans-polyprenyl-1,4-benzoquinol. 2-Polyprenyl-6-methoxyphenol + Oxygen <=> 2-Methoxy-6-all-trans-polyprenyl-1,4-benzoquinol + H2O (R12658, EC 1.14.13.-). Catalysed by 2-octaprenyl-6-methoxyphenol hydroxylase: CCNA_00106.
7) 2-Methoxy-6-all-trans-polyprenyl-1,4-benzoquinol => 5-Methoxy-2-methyl-3-(all-trans-polyprenyl)benzene-1,4-diol. S-Adenosyl-L-methionine + 2-Methoxy-6-all-trans-polyprenyl-1,4-benzoquinol <=> S-Adenosyl-L-homocysteine + 5-Methoxy-2-methyl-3-(all-trans-polyprenyl)benzene-1,4-diol (R09737, EC 2.1.1.201). Catalysed by demethylmenaquinone methyltransferase / 2-methoxy-6-polyprenyl-1,4-benzoquinol methylase: ubiE (CCNA_03823).
8) 5-Methoxy-2-methyl-3-(all-trans-polyprenyl)benzene-1,4-diol => 3-Demethylubiquinol. 5-Methoxy-2-methyl-3-(all-trans-polyprenyl)benzene-1,4-diol + Reduced acceptor + Oxygen <=> 3-Demethylubiquinol + Acceptor + H2O (R12067, EC 1.14.99.60). Catalysed by 3-demethoxyubiquinol 3-hydroxylase: CCNA_02280.
9) 3-Demethylubiquinol => Ubiquinol. S-Adenosyl-L-methionine + 3-Demethylubiquinol <=> S-Adenosyl-L-homocysteine + Ubiquinol (R12657, EC 2.1.1.64). Catalysed by 2-polyprenyl-6-hydroxyphenyl methylase / 3-demethylubiquinone-9 3-methyltransferase: CCNA_00883.

[Further reactions]
  Demethylmenaquinol => Menaquinol. Demethylmenaquinol + S-Adenosyl-L-methionine <=> Menaquinol + S-Adenosyl-L-homocysteine (R09736, EC 2.1.1.163). Catalysed by demethylmenaquinone methyltransferase / 2-methoxy-6-polyprenyl-1,4-benzoquinol methylase: ubiE.
  Phylloquinone => Phylloquinol. Phylloquinone + NADH + H+ <=> Phylloquinol + NAD+ (R03816, EC 1.6.5.2). Catalysed by NAD(P)H dehydrogenase (quinone): CCNA_00833; NAD(P)H dehydrogenase (quinone): CCNA_03480.
  Links 2-Polyprenyl-3-methyl-6-methoxy-1,4-benzoquinone and 2-Polyprenyl-3-methyl-5-hydroxy-6-methoxy-1,4-benzoquinone. 2-Polyprenyl-3-methyl-6-methoxy-1,4-benzoquinone + Reduced acceptor + Oxygen <=> 2-Polyprenyl-3-methyl-5-hydroxy-6-methoxy-1,4-benzoquinone + Acceptor + H2O (R08775, EC 1.14.13.-). Catalysed by 3-demethoxyubiquinol 3-hydroxylase: CCNA_02280.
  Menaquinone => Menaquinol. Menaquinone + H+ + NADH <=> Menaquinol + NAD+ (R02964, EC 1.6.5.2). Catalysed by NAD(P)H dehydrogenase (quinone): CCNA_00833; NAD(P)H dehydrogenase (quinone): CCNA_03480.
  3-(4-Hydroxyphenyl)pyruvate => Homogentisate. 3-(4-Hydroxyphenyl)pyruvate + Oxygen <=> Homogentisate + CO2 (R02521, EC 1.13.11.27). Catalysed by 4-hydroxyphenylpyruvate dioxygenase: CCNA_02616.
  2-Polyprenyl-6-methoxyphenol + Oxygen <=> 2-Polyprenyl-6-methoxy-1,4-benzoquinone + H2O (R08773, EC 1.14.13.-). Catalysed by 2-octaprenyl-6-methoxyphenol hydroxylase: CCNA_00106.
  2-Polyprenyl-6-methoxy-1,4-benzoquinone + S-Adenosyl-L-methionine <=> 2-Polyprenyl-3-methyl-6-methoxy-1,4-benzoquinone + S-Adenosyl-L-homocysteine (R08774). Catalysed by demethylmenaquinone methyltransferase / 2-methoxy-6-polyprenyl-1,4-benzoquinol methylase: ubiE.

Name of this pathway: Ubiquinone and other terpenoid-quinone biosynthesis - Caulobacter vibrioides NA1000
KEGG pathway ccs00130
Class: Metabolism > Metabolism of cofactors and vitamins
